Organism: Methylobacterium gossipiicola. Proteins placed by automatic annotation (unreviewed entries).

Sub-pathway: L-seryl-tRNA(Sec) from L-serine and tRNA(Sec)
Step 1 of 1: serine--tRNA ligase (EC 6.1.1.11). Genes: serS (SAMN05192565_11922, A0A1I2W1I0)
  tRNA(Ser) + L-serine + ATP = L-seryl-tRNA(Ser) + AMP + diphosphate + H(+) [RHEA:12292]
  tRNA(Sec) + L-serine + ATP = L-seryl-tRNA(Sec) + AMP + diphosphate + H(+) [RHEA:42580]

Pathway: selenocysteinyl-tRNA(Sec) biosynthesis (aminoacyl-trna biosynthesis) in Methylobacterium gossipiicola.
